# Novobiocin biosynthesis - Dialister hominis
KEGG pathway dho00401
Organism: Dialister hominis (Prokaryotes > Bacteria > other Bacillota > Dialister)
Projected from a reference pathway through KEGG orthologs, so not all of it need apply to this organism.
Class: Metabolism > Biosynthesis of other secondary metabolites

## Reactions
  L-Tyrosine <=> 3-(4-Hydroxyphenyl)pyruvate. L-Tyrosine + 2-Oxoglutarate <=> 3-(4-Hydroxyphenyl)pyruvate + L-Glutamate (R00734, EC 2.6.1.9). Catalysed by histidinol-phosphate aminotransferase: hisC (Dia5BBH33_18580).
  Prephenate => 3-(4-Hydroxyphenyl)pyruvate. Prephenate + NAD+ <=> 3-(4-Hydroxyphenyl)pyruvate + CO2 + NADH + H+ (R01728, EC 1.3.1.12). Catalysed by prephenate dehydrogenase: Dia5BBH33_18080.
